Vitamin B6 metabolism - Modestobacter italicus
KEGG pathway mmar00750
Organism: Modestobacter italicus (Prokaryotes > Bacteria > Actinomycetota > Modestobacter)
Projected from a reference pathway through KEGG orthologs, so not all of it need apply to this organism.
Class: Metabolism > Metabolism of cofactors and vitamins

[Reactions]
* 2-Oxo-3-hydroxy-4-phosphobutanoate <=> O-Phospho-4-hydroxy-L-threonine. O-Phospho-4-hydroxy-L-threonine + 2-Oxoglutarate <=> 2-Oxo-3-hydroxy-4-phosphobutanoate + L-Glutamate (R05085, EC 2.6.1.52). Catalysed by phosphoserine aminotransferase: serC (MODMU_0878).
* Pyridoxine phosphate => Pyridoxal phosphate. Pyridoxine phosphate + Oxygen <=> Hydrogen peroxide + Pyridoxal phosphate (R00278, EC 1.4.3.5). Catalysed by pyridoxamine 5'-phosphate oxidase: pdxH (MODMU_0880), pdxH (MODMU_1483).
* D-Ribose 5-phosphate + D-Glyceraldehyde 3-phosphate + L-Glutamine => Pyridoxal phosphate. D-Ribose 5-phosphate + D-Glyceraldehyde 3-phosphate + L-Glutamine <=> Pyridoxal phosphate + L-Glutamate + 3 H2O + Orthophosphate (R10089, EC 4.3.3.6). Catalysed by pyridoxal 5'-phosphate synthase pdxS subunit: pdxS (MODMU_3362); pyridoxal 5'-phosphate synthase pdxT subunit: pdxT (MODMU_3361).
* O-Phospho-4-hydroxy-L-threonine => 4-Hydroxy-L-threonine. O-Phospho-4-hydroxy-L-threonine + H2O <=> 4-Hydroxy-L-threonine + Orthophosphate (R05086, EC 4.2.3.1). Catalysed by threonine synthase: thrC (MODMU_0780), thrC (MODMU_4558).
* Pyridoxine <=> Pyridoxal. Pyridoxine + NADP+ <=> Pyridoxal + NADPH + H+ (R01708, EC 1.1.1.65). Catalysed by pyridoxine 4-dehydrogenase: MODMU_1374, MODMU_1417.
* Pyridoxal => Pyridoxal phosphate. ATP + Pyridoxal <=> ADP + Pyridoxal phosphate (R00174, EC 2.7.1.35). Catalysed by pyridoxine kinase: pdxY (MODMU_2145).
* Pyridoxine <=> Pyridoxal. Pyridoxine + Oxygen <=> Pyridoxal + Hydrogen peroxide (R01711, EC 1.4.3.5). Catalysed by pyridoxamine 5'-phosphate oxidase: pdxH.
* Pyridoxine => Pyridoxine phosphate. ATP + Pyridoxine <=> ADP + Pyridoxine phosphate (R01909, EC 2.7.1.35). Catalysed by pyridoxine kinase: pdxY.
* Pyridoxamine phosphate => Pyridoxal phosphate. Pyridoxamine phosphate + H2O + Oxygen <=> Pyridoxal phosphate + Ammonia + Hydrogen peroxide (R00277, EC 1.4.3.5). Catalysed by pyridoxamine 5'-phosphate oxidase: pdxH.
* Pyridoxamine <=> Pyridoxal. Pyridoxamine + H2O + Oxygen <=> Pyridoxal + Ammonia + Hydrogen peroxide (R01710, EC 1.4.3.5). Catalysed by pyridoxamine 5'-phosphate oxidase: pdxH.
* Pyridoxamine => Pyridoxamine phosphate. ATP + Pyridoxamine <=> ADP + Pyridoxamine phosphate (R02493, EC 2.7.1.35). Catalysed by pyridoxine kinase: pdxY.

[Modules complete in this genome]
* Pyridoxal phosphate biosynthesis, R5P + glyceraldehyde-3P + glutamine => pyridoxal-P (M00916)
